Organism: Oryza sativa japonica Nipponbare
Source: RiceCyc 3.0 (computationally predicted pathway/genome database)

Reaction steps:
1. α-D-glucose 1-phosphate + dTTP => dTDP-D-glucose + diphosphate (EC 2.7.7.24)
   enzyme: glucose-1-phosphate thymidylyltransferase, encoded by LOC_Os08g13930.1 (LOC_OS08G13930.1), LOC_Os03g52460.1 (LOC_OS03G52460.1), LOC_Os03g16150.1 (LOC_OS03G16150.1), LOC_Os03g11050.1 (LOC_OS03G11050.1), LOC_Os01g62840.1 (LOC_OS01G62840.1)
2. dTDP-D-glucose => H2O + dTDP-4-dehydro-6-deoxy-D-glucose (EC 4.2.1.46)
   enzyme: dTDP-glucose 4,6-dehydratase, encoded by LOC_Os09g34090.1 (LOC_OS09G34090.1), LOC_Os08g03570.1 (LOC_OS08G03570.1), LOC_Os07g04690.1 (LOC_OS07G04690.1), LOC_Os06g44270.1 (LOC_OS06G44270.1), LOC_Os06g44260.1 (LOC_OS06G44260.1), LOC_Os06g04620.1 (LOC_OS06G04620.1), LOC_Os04g52730.1 (LOC_OS04G52730.1), LOC_Os03g29170.1 (LOC_OS03G29170.1), LOC_Os03g29150.1 (LOC_OS03G29150.1), LOC_Os03g17000.1 (LOC_OS03G17000.1), LOC_Os03g16980.1 (LOC_OS03G16980.1), LOC_Os03g14540.1 (LOC_OS03G14540.1), LOC_Os02g48460.1 (LOC_OS02G48460.1)
   enzyme: dTDP-D-glucose 4,6-dehydratase, putative, encoded by LOC_Os05g11360.1 (LOC_OS05G11360.1)
3. dTDP-4-dehydro-6-deoxy-D-glucose => dTDP-4-dehydro-6-deoxy-L-mannose (EC 5.1.3.13)
   no enzyme is linked to this step in the database
4. NADPH + dTDP-4-dehydro-6-deoxy-L-mannose => NADP+ + dTDP-α-L-rhamnose (EC 1.1.1.133)
   enzyme: UDP-glucose 4-epimerase, encoded by LOC_Os09g15420.1 (LOC_OS09G15420.1), LOC_Os09g35800.1 (LOC_OS09G35800.1), LOC_Os08g28730.1 (LOC_OS08G28730.1), LOC_Os05g51670.1 (LOC_OS05G51670.1)
   enzyme: dTDP-glucose 4,6-dehydratase, encoded by LOC_Os09g32670.1 (LOC_OS09G32670.1), LOC_Os08g41440.1 (LOC_OS08G41440.1), LOC_Os06g08810.1 (LOC_OS06G08810.1), LOC_Os02g45540.1 (LOC_OS02G45540.1), LOC_Os02g54890.1 (LOC_OS02G54890.1), LOC_Os02g57990.1 (LOC_OS02G57990.1)
   enzyme: UDP-arabinose 4-epimerase, encoded by LOC_Os08g03570.1 (LOC_OS08G03570.1), LOC_Os04g52730.1 (LOC_OS04G52730.1)
   enzyme: catalytic, encoded by LOC_Os07g47700.1 (LOC_OS07G47700.1), LOC_Os05g29990.1 (LOC_OS05G29990.1), LOC_Os01g21320.1 (LOC_OS01G21320.1)
   enzyme: dTDP-4-dehydrorhamnose reductase, encoded by LOC_Os06g04620.1 (LOC_OS06G04620.1), LOC_Os09g34090.1 (LOC_OS09G34090.1), LOC_Os07g04690.1 (LOC_OS07G04690.1), LOC_Os03g29150.1 (LOC_OS03G29150.1)
   enzyme: GDP-L-fucose synthase, encoded by LOC_Os06g44260.1 (LOC_OS06G44260.1), LOC_Os06g44270.1 (LOC_OS06G44270.1)
   enzyme: 3-beta-hydroxy-delta5-steroid dehydrogenase, encoded by LOC_Os01g74660.1 (LOC_OS01G74660.1), LOC_Os03g14540.1 (LOC_OS03G14540.1), LOC_Os03g16980.1 (LOC_OS03G16980.1), LOC_Os03g29170.1 (LOC_OS03G29170.1), LOC_Os02g48460.1 (LOC_OS02G48460.1), LOC_Os02g57180.1 (LOC_OS02G57180.1)
   enzyme: oxidoreductase, encoded by LOC_Os03g17000.1 (LOC_OS03G17000.1)
   enzyme: UDP-glucuronate decarboxylase, encoded by LOC_Os03g17230.1 (LOC_OS03G17230.1), LOC_Os01g62020.1 (LOC_OS01G62020.1)

Genes (36): LOC_Os08g13930.1, LOC_Os03g52460.1, LOC_Os03g16150.1, LOC_Os03g11050.1, LOC_Os01g62840.1, LOC_Os09g34090.1, LOC_Os08g03570.1, LOC_Os07g04690.1, LOC_Os06g44270.1, LOC_Os06g44260.1, LOC_Os06g04620.1, LOC_Os05g11360.1, LOC_Os04g52730.1, LOC_Os03g29170.1, LOC_Os03g29150.1, LOC_Os03g17000.1, LOC_Os03g16980.1, LOC_Os03g14540.1, LOC_Os02g48460.1, LOC_Os09g15420.1, LOC_Os09g32670.1, LOC_Os09g35800.1, LOC_Os08g28730.1, LOC_Os08g41440.1, LOC_Os07g47700.1, LOC_Os06g08810.1, LOC_Os05g29990.1, LOC_Os05g51670.1, LOC_Os01g74660.1, LOC_Os03g17230.1, LOC_Os01g62020.1, LOC_Os02g45540.1, LOC_Os02g54890.1, LOC_Os02g57180.1, LOC_Os02g57990.1, LOC_Os01g21320.1

Pathway name: dTDP-L-rhamnose biosynthesis I

Identifier: DTDPRHAMSYN-PWY
Pathway class: Cell structures; rhamnose biosynthesis
Part of: O-antigen biosynthesis
Expected taxonomic range: Proteobacteria
Evidence: computational
